Lipid metabolism > galactolipid and sulfolipid biosynthesis
Miscanthus sinensis, MapMan bin assignment (PLAZA 5.0)

Identifier: 5.3
Parent bin: Lipid metabolism
Child terms with annotated genes: Lipid metabolism > galactolipid and sulfolipid biosynthesis > phosphatidate phosphatase (4); Lipid metabolism > galactolipid and sulfolipid biosynthesis > monogalactosyldiacylglycerol synthase (MGD) (6); Lipid metabolism > galactolipid and sulfolipid biosynthesis > digalactosyldiacylglycerol synthase (DGD) (10); Lipid metabolism > galactolipid and sulfolipid biosynthesis > galactolipid galactosyltransferase (SFR2) (2); Lipid metabolism > galactolipid and sulfolipid biosynthesis > plastidial UDP-glucose pyrophosphorylase (2); Lipid metabolism > galactolipid and sulfolipid biosynthesis > UDP-sulfoquinovose synthase (3); Lipid metabolism > galactolipid and sulfolipid biosynthesis > UDP-sulfoquinovose:DAG sulfoquinovosyltransferase (7)

Lipid metabolism > galactolipid and sulfolipid biosynthesis > phosphatidate phosphatase (4):
Misin09G175100, Misin16G166300, Misin17G162900, MisinT092200

Lipid metabolism > galactolipid and sulfolipid biosynthesis > monogalactosyldiacylglycerol synthase (MGD) (6):
Misin03G174100, Misin13G184300, Misin08G314000, Misin04G185000, Misin07G529500, Misin07G229400

Lipid metabolism > galactolipid and sulfolipid biosynthesis > digalactosyldiacylglycerol synthase (DGD) (10):
- Misin01G437500
- Misin02G390600
- Misin02G413300
- Misin02G431500
- Misin07G339700
- Misin08G156900
- Misin09G034500
- Misin11G074000
- Misin12G079100
- MisinT021400

Lipid metabolism > galactolipid and sulfolipid biosynthesis > galactolipid galactosyltransferase (SFR2) (2):
- Misin10G184400
- MisinT177700

Lipid metabolism > galactolipid and sulfolipid biosynthesis > plastidial UDP-glucose pyrophosphorylase (2):
Misin17G176900, MisinT554600

Lipid metabolism > galactolipid and sulfolipid biosynthesis > UDP-sulfoquinovose synthase (3):
Misin02G127800 Misin16G114500 Misin17G127100

Lipid metabolism > galactolipid and sulfolipid biosynthesis > UDP-sulfoquinovose:DAG sulfoquinovosyltransferase (7):
- Misin04G003100
- Misin02G403000
- Misin05G084200
- MisinT128900
- Misin01G406500
- Misin03G036900
- Misin06G283100
